EMBL GEMs Litoreibacter janthinus DSM 26921: Valine, leucine and isoleucine degradation
Organism: Litoreibacter janthinus DSM 26921
4 reactions and 2 genes.
The model file names no subsystems; reactions are grouped by the subsystem or pathway that their identifiers have in BiGG, VMH, KEGG or MetaCyc, so a group may be only a fragment of its pathway.

reaction | equation | compartment | EC | gene rule | PMID
ECOAH12: 3-hydroxyacyl-CoA dehydratase (3-hydroxyisobutyryl-CoA) (mitochondria) | H2O + 2-Methylprop-2-enoyl-CoA => (S)-3-Hydroxyisobutyryl-CoA | cytosol | 4.2.1.17 | - | -
ECOAH9ir: 2 Methylprop 2 enoyl CoA  2 Methylbut 2 enoyl CoA | H2O + Trans-2-Methylbut-2-enoyl-CoA <=> (S)-3-Hydroxy-2-methylbutyryl-CoA | cytosol | 4.2.1.17 | WP_090216017.1 | -
HACD9: 3 hydroxyacyl CoA dehydrogenase  2 Methylacetoacetyl CoA | Nicotinamide adenine dinucleotide + (S)-3-Hydroxy-2-methylbutyryl-CoA <=> H+ + Nicotinamide adenine dinucleotide - reduced + 2-Methyl-3-acetoacetyl-CoA | cytosol | 1.1.1.35 | - | -
MACCOAT: 2-Methylacetyl-CoA thiolase | Coenzyme A + 2-Methyl-3-acetoacetyl-CoA => Acetyl-CoA + Propanoyl-CoA | cytosol | 2.3.1.9 | WP_090211124.1 | -

Genes: WP_090216017.1, WP_090211124.1